One subsystem of EMBL GEMs Shewanella japonica KCTC 22435, a genome-scale metabolic model of Shewanella japonica KCTC 22435: 5 reactions and 7 genes.
The model file names no subsystems; reactions are grouped by the subsystem or pathway that their identifiers have in BiGG, VMH, KEGG or MetaCyc, so a group may be only a fragment of its pathway.

reaction | equation | compartment | EC | gene rule | PMID
Glutaminase | L-Glutamine + H2O -> L-Glutamate + Ammonium | periplasm | 6.3.5.5 | WP_080917463.1 | -
Glutamine synthetase | ATP + L-Glutamate + Ammonium -> ADP + L-Glutamine + H+ + Phosphate | cytosol | 6.3.1.2 | WP_055025348.1 | -
Glutaminase | L-Glutamine + H2O -> L-Glutamate + Ammonium | cytosol | 6.3.5.5 | WP_080915248.1 or WP_080915783.1 | -
Glutamate dehydrogenase  NAD | L-Glutamate + H2O + NAD+ -> 2-Oxoglutarate + H+ + NADH + Ammonium | cytosol | 1.4.1.4 | WP_055024471.1 | -
Glutamate synthase (NADPH) | 2-Oxoglutarate + L-Glutamine + H+ + NADPH -> 2 L-Glutamate + NADP+ | cytosol | 1.4.1.13 | WP_080915204.1 and WP_080915205.1 | -

Subsystem: Glutamate metabolism